A KEGG organism pathway
Organism: Williamsia herbipolensis (Prokaryotes > Bacteria > Actinomycetota > Williamsia)
The steps and any description are KEGG's general ones. This genome's genes are matched to them by orthology.

## Reaction sequence 1 (genes listed for only part of it)
Step 1: Chorismate <=> Isochorismate (R01717, EC 5.4.4.2). Catalysed by isochorismate synthase: OG579_09635.
Step 2: Isochorismate => 2-Succinyl-5-enolpyruvyl-6-hydroxy-3-cyclohexene-1-carboxylate. Isochorismate + 2-Oxoglutarate <=> 2-Succinyl-5-enolpyruvyl-6-hydroxy-3-cyclohexene-1-carboxylate + CO2 (R08165, EC 2.2.1.9). Catalysed by 2-succinyl-5-enolpyruvyl-6-hydroxy-3-cyclohexene-1-carboxylate synthase: menD (OG579_08270).
Step 3: 2-Succinyl-5-enolpyruvyl-6-hydroxy-3-cyclohexene-1-carboxylate => (1R,6R)-6-Hydroxy-2-succinylcyclohexa-2,4-diene-1-carboxylate. Reaction R08166. No gene is listed for this step.
Step 4: (1R,6R)-6-Hydroxy-2-succinylcyclohexa-2,4-diene-1-carboxylate => 2-Succinylbenzoate. 2-Succinylbenzoate + H2O <=> (1R,6R)-6-Hydroxy-2-succinylcyclohexa-2,4-diene-1-carboxylate (R04031, EC 4.2.1.113). Catalysed by o-succinylbenzoate synthase: OG579_07605.
Step 5: 2-Succinylbenzoate => 2-Succinylbenzoyl-CoA. ATP + 2-Succinylbenzoate + CoA <=> AMP + Diphosphate + 2-Succinylbenzoyl-CoA (R04030, EC 6.2.1.26). Catalysed by o-succinylbenzoate---CoA ligase: menE (OG579_08545).
Step 6: 2-Succinylbenzoyl-CoA <=> 1,4-Dihydroxy-2-naphthoyl-CoA. 2-Succinylbenzoyl-CoA <=> 1,4-Dihydroxy-2-naphthoyl-CoA + H2O (R07263, EC 4.1.3.36). Catalysed by naphthoate synthase: OG579_08325.
Step 7: 1,4-Dihydroxy-2-naphthoyl-CoA => 1,4-Dihydroxy-2-naphthoate. 1,4-Dihydroxy-2-naphthoyl-CoA + H2O <=> 1,4-Dihydroxy-2-naphthoate + CoA (R07262, EC 3.1.2.28). Catalysed by 1,4-dihydroxy-2-naphthoyl-CoA hydrolase: OG579_03140.
Step 8: 1,4-Dihydroxy-2-naphthoate + all-trans-Polyprenyl diphosphate => Demethylmenaquinol. all-trans-Polyprenyl diphosphate + 1,4-Dihydroxy-2-naphthoate <=> Demethylmenaquinol + Diphosphate + CO2 (R10757, EC 2.5.1.74). Catalysed by 1,4-dihydroxy-2-naphthoate polyprenyltransferase: OG579_08620.
Step 9: Demethylmenaquinol => Menaquinol. Demethylmenaquinol + S-Adenosyl-L-methionine <=> Menaquinol + S-Adenosyl-L-homocysteine (R09736, EC 2.1.1.163). Catalysed by demethylmenaquinone methyltransferase / 2-methoxy-6-polyprenyl-1,4-benzoquinol methylase: OG579_08255.

## Further reactions
- 2-Methoxy-6-all-trans-polyprenyl-1,4-benzoquinol => 5-Methoxy-2-methyl-3-(all-trans-polyprenyl)benzene-1,4-diol. S-Adenosyl-L-methionine + 2-Methoxy-6-all-trans-polyprenyl-1,4-benzoquinol <=> S-Adenosyl-L-homocysteine + 5-Methoxy-2-methyl-3-(all-trans-polyprenyl)benzene-1,4-diol (R09737, EC 2.1.1.201). Catalysed by demethylmenaquinone methyltransferase / 2-methoxy-6-polyprenyl-1,4-benzoquinol methylase: OG579_08255.
- Phylloquinone => Phylloquinol. Phylloquinone + NADH + H+ <=> Phylloquinol + NAD+ (R03816, EC 1.6.5.2). Catalysed by NAD(P)H dehydrogenase (quinone): wrbA (OG579_15755); NAD(P)H dehydrogenase (quinone): OG579_17475.
- Menaquinone => Menaquinol. Menaquinone + H+ + NADH <=> Menaquinol + NAD+ (R02964, EC 1.6.5.2). Catalysed by NAD(P)H dehydrogenase (quinone): wrbA; NAD(P)H dehydrogenase (quinone): OG579_17475.
- 2-Polyprenyl-6-methoxy-1,4-benzoquinone + S-Adenosyl-L-methionine <=> 2-Polyprenyl-3-methyl-6-methoxy-1,4-benzoquinone + S-Adenosyl-L-homocysteine (R08774). Catalysed by demethylmenaquinone methyltransferase / 2-methoxy-6-polyprenyl-1,4-benzoquinol methylase: OG579_08255.

## Compounds on the reference map, across all species
L-Tyrosine; 4-Hydroxybenzoate; p-Coumaroyl-CoA; Chorismate; Geranyl diphosphate; Geranylgeranyl diphosphate; Ubiquinol; trans-Cinnamate; Homogentisate; 4-Coumarate; Menaquinone; Isochorismate; 3-(4-Hydroxyphenyl)pyruvate; Phylloquinone; alpha-Tocopherol; gamma-Tocopherol; 2-Succinylbenzoate; 4-Hydroxybenzoyl-CoA; 2-Succinylbenzoyl-CoA; Phylloquinol; 1,4-Dihydroxy-2-naphthoate; (R)-3-(4-Hydroxyphenyl)lactate; 4-(beta-D-Glucosyloxy)benzoate; all-trans-Nonaprenyl diphosphate; Phytyl diphosphate; 2-Polyprenylphenol; (1R,6R)-6-Hydroxy-2-succinylcyclohexa-2,4-diene-1-carboxylate; Menaquinol; all-trans-Polyprenyl diphosphate; 4-Hydroxy-3-polyprenylbenzoate; Vitamin K1 epoxide; Spirodilactone; Geranylhydroquinone; 2-Phytyl-1,4-naphthoquinone; delta-Tocopherol; beta-Tocopherol; alpha-Tocotrienol; beta-Tocotrienol; gamma-Tocotrienol; delta-Tocotrienol; 1,4-Dihydroxy-2-naphthoyl-CoA; 2-Methyl-6-phytylquinol; 2,3-Dimethyl-5-phytylquinol; 2-Succinyl-5-enolpyruvyl-6-hydroxy-3-cyclohexene-1-carboxylate; Plastoquinol-9; Futalosine; Dehypoxanthine futalosine; Cyclic dehypoxanthine futalosine; 1,4-Dihydroxy-6-naphthoate; Shikonin; 2-Polyprenyl-6-hydroxyphenol; 2-Polyprenyl-6-methoxyphenol; 3,4-Dihydroxy-5-polyprenylbenzoate; 3-Methoxy-4-hydroxy-5-polyprenylbenzoate; 2-Methyl-6-solanyl-1,4-benzoquinol; Geranyl-hydroxybenzoate; 3''-Hydroxy-geranylhydroquinone; Deoxyshikonin; Dihydroechinofuran; Dihydroshikonofuran; Demethylmenaquinol; 2-Methoxy-6-all-trans-polyprenyl-1,4-benzoquinol; 5-Methoxy-2-methyl-3-(all-trans-polyprenyl)benzene-1,4-diol; 2,3-Epoxymenaquinone; 6-Geranylgeranyl-2-methylbenzene-1,4-diol; 6-Geranylgeranyl-2,3-dimethylbenzene-1,4-diol; 3-[(1-Carboxyvinyl)oxy]benzoate; 6-Amino-6-deoxyfutalosine; Demethylphylloquinol; 3-Demethylubiquinol; 2-Carboxy-1,4-naphthoquinone

The pathway described above: Ubiquinone and other terpenoid-quinone biosynthesis - Williamsia herbipolensis
KEGG pathway whr00130
Class: Metabolism > Metabolism of cofactors and vitamins

Ubiquinone (UQ), also called coenzyme Q, and plastoquinone (PQ) are electron carriers in oxidative phosphorylation and photosynthesis, respectively. The quinoid nucleus of ubiquinone is derived from the shikimate pathway; 4-hydroxybenzoate is directly formed from chorismate in bacteria, while it can be formed from either chorismate or tyrosine in yeast. The following biosynthesis of terpenoid moiety involves reactions of prenylation, decarboxylation, and three hydroxylations alternating with three methylations. The order of these reactions are somewhat different between bacteria and yeast. Phylloquinone (vitamin K1), menaquinone (vitamin K2), and tocopherol (vitamin E) are fat-soluble vitamins. Phylloquinone is a compound present in all photosynthetic plants serving as a cofactor for photosystem I-mediated electron transport. Menaquinone is an obligatory component of the electron-transfer pathway in bacteria.

## Related pathways
- Oxidative phosphorylation; Phenylalanine, tyrosine and tryptophan biosynthesis; Terpenoid backbone biosynthesis
